# Ubiquinone and other terpenoid-quinone biosynthesis - Candidatus Kuenenia stuttgartensis
KEGG pathway kst00130
Organism: Candidatus Kuenenia stuttgartensis (Prokaryotes > Bacteria > Planctomycetota > Kuenenia)
Derived from the reference map by orthology, which does not show that the pathway is active here.
Only part of this genome's gene assignments is listed here.
Class: Metabolism > Metabolism of cofactors and vitamins

## Menaquinone biosynthesis, futalosine pathway (module M00930, partly present)
1) Chorismate => 3-[(1-Carboxyvinyl)oxy]benzoate. Chorismate <=> 3-[(1-Carboxyvinyl)oxy]benzoate + H2O (R10666, EC 4.2.1.151). Catalysed by chorismate dehydratase: KSMBR1_0153.
2) 3-[(1-Carboxyvinyl)oxy]benzoate => 6-Amino-6-deoxyfutalosine. S-Adenosyl-L-methionine + 3-[(1-Carboxyvinyl)oxy]benzoate + H2O <=> 6-Amino-6-deoxyfutalosine + L-Methionine + HCO3- (R10667, EC 2.5.1.120). Catalysed by aminodeoxyfutalosine synthase: KSMBR1_1675.
3) 6-Amino-6-deoxyfutalosine => Futalosine. 6-Amino-6-deoxyfutalosine + H2O <=> Futalosine + Ammonia (R10695, EC 3.5.4.40). Catalysed by aminodeoxyfutalosine deaminase: atzA (KSMBR1_2154).
4) Futalosine => Dehypoxanthine futalosine. Reaction R08587.
5) Dehypoxanthine futalosine => Cyclic dehypoxanthine futalosine. Dehypoxanthine futalosine + S-Adenosyl-L-methionine <=> Cyclic dehypoxanthine futalosine + 5'-Deoxyadenosine + L-Methionine (R08588, EC 1.21.98.1). Catalysed by cyclic dehypoxanthinyl futalosine synthase: KSMBR1_0154.
6) Cyclic dehypoxanthine futalosine => 1,4-Dihydroxy-6-naphthoate. Reaction R08589.

## Further reactions
  4-Hydroxybenzoate + all-trans-Polyprenyl diphosphate => 4-Hydroxy-3-polyprenylbenzoate. all-trans-Polyprenyl diphosphate + 4-Hydroxybenzoate <=> 4-Hydroxy-3-polyprenylbenzoate + Diphosphate (R05000, EC 2.5.1.39). Catalysed by 4-hydroxybenzoate polyprenyltransferase: ubiA (KSMBR1_1532).
  2-Methoxy-6-all-trans-polyprenyl-1,4-benzoquinol => 5-Methoxy-2-methyl-3-(all-trans-polyprenyl)benzene-1,4-diol. S-Adenosyl-L-methionine + 2-Methoxy-6-all-trans-polyprenyl-1,4-benzoquinol <=> S-Adenosyl-L-homocysteine + 5-Methoxy-2-methyl-3-(all-trans-polyprenyl)benzene-1,4-diol (R09737, EC 2.1.1.201). Catalysed by demethylmenaquinone methyltransferase / 2-methoxy-6-polyprenyl-1,4-benzoquinol methylase: menH (KSMBR1_3523).
  Demethylmenaquinol => Menaquinol. Demethylmenaquinol + S-Adenosyl-L-methionine <=> Menaquinol + S-Adenosyl-L-homocysteine (R09736, EC 2.1.1.163). Catalysed by demethylmenaquinone methyltransferase / 2-methoxy-6-polyprenyl-1,4-benzoquinol methylase: menH.
  4-Hydroxy-3-polyprenylbenzoate => 2-Polyprenylphenol. 2-Polyprenylphenol + CO2 <=> 4-Hydroxy-3-polyprenylbenzoate (R04985, EC 4.1.1.98). Catalysed by flavin prenyltransferase: KSMBR1_2954.
  Phylloquinone => Phylloquinol. Phylloquinone + NADH + H+ <=> Phylloquinol + NAD+ (R03816, EC 1.6.5.2). Catalysed by NAD(P)H dehydrogenase (quinone): wrbA (KSMBR1_3496).
  Menaquinone => Menaquinol. Menaquinone + H+ + NADH <=> Menaquinol + NAD+ (R02964, EC 1.6.5.2). Catalysed by NAD(P)H dehydrogenase (quinone): wrbA.
  2-Polyprenyl-6-methoxy-1,4-benzoquinone + S-Adenosyl-L-methionine <=> 2-Polyprenyl-3-methyl-6-methoxy-1,4-benzoquinone + S-Adenosyl-L-homocysteine (R08774). Catalysed by demethylmenaquinone methyltransferase / 2-methoxy-6-polyprenyl-1,4-benzoquinol methylase: menH.
